1-deoxy-D-xylulose 5-phosphate biosynthesis in Candidatus Formimonas warabiya

Class: Metabolic intermediate biosynthesis. Proteins placed by automatic annotation (unreviewed entries).

Sub-pathway: 1-deoxy-D-xylulose 5-phosphate from D-glyceraldehyde 3-phosphate and pyruvate
Step 1 of 1: 1-deoxy-D-xylulose-5-phosphate synthase (EC 2.2.1.7). Genes: dxs (DCMF_03985, A0A3G1KNM6)
  D-glyceraldehyde 3-phosphate + pyruvate + H(+) = 1-deoxy-D-xylulose 5-phosphate + CO2 [RHEA:12605]
